Thymidylate biosynthesis in Bacteroides thetaiotaomicron VPI-5482

Genome GCF_000011065.1 (Bacteroidota); 3 of 7 orthologous groups present.

- NrdD, Anaerobic ribonucleoside-triphosphate reductase (COG1328; EC 1.1.98.6): BT_RS10120 (WP_008766366.1, 797 aa)
  a ribonucleoside 5'-triphosphate + formate + H(+) = a 2'-deoxyribonucleoside 5'-triphosphate + CO2 + H2O
- Dut, dUTP pyrophosphatase (dUTPase) (COG0756; EC 3.6.1.23): BT_RS17515 (WP_008767650.1, 144 aa)
  dUTP + H2O = dUMP + diphosphate + H(+)
- ThyA, Thymidylate synthase (COG0207; EC 2.1.1.45): BT_RS10370 (WP_008761063.1, 264 aa)
  dUMP + (6R)-5,10-methylene-5,6,7,8-tetrahydrofolate = 7,8-dihydrofolate + dTMP
Not found in this genome: Dcd (COG0717), Dut2 (COG4508), ThyX (COG1351), Tmk (COG0125)
